A KEGG organism pathway
Organism: Sphingomonas aerolata (Prokaryotes > Bacteria > Alphaproteobacteria > Sphingomonas)
Derived from the reference map by orthology, which does not show that the pathway is active here.

[Reaction sequence 1 (genes listed for only part of it)]
1. GTP => 2,5-Diamino-6-(5-phospho-D-ribosylamino)pyrimidin-4(3H)-one. GTP + 4 H2O <=> Formate + 2,5-Diamino-6-(5-phospho-D-ribosylamino)pyrimidin-4(3H)-one + 2 Orthophosphate (R00425, EC 3.5.4.25). Catalysed by GTP cyclohydrolase II: ribA (NEF64_01235); 3,4-dihydroxy 2-butanone 4-phosphate synthase / GTP cyclohydrolase II: ribB (NEF64_01560).
2. 2,5-Diamino-6-(5-phospho-D-ribosylamino)pyrimidin-4(3H)-one => 5-Amino-6-(5'-phosphoribosylamino)uracil. 2,5-Diamino-6-(5-phospho-D-ribosylamino)pyrimidin-4(3H)-one + H2O <=> 5-Amino-6-(5'-phosphoribosylamino)uracil + Ammonia (R03459, EC 3.5.4.26). Catalysed by diaminohydroxyphosphoribosylaminopyrimidine deaminase / 5-amino-6-(5-phosphoribosylamino)uracil reductase: ribD (NEF64_01570).
3. 5-Amino-6-(5'-phosphoribosylamino)uracil => 5-Amino-6-(5'-phospho-D-ribitylamino)uracil. 5-Amino-6-(5'-phospho-D-ribitylamino)uracil + NADP+ <=> 5-Amino-6-(5'-phosphoribosylamino)uracil + NADPH + H+ (R03458, EC 1.1.1.193). Catalysed by diaminohydroxyphosphoribosylaminopyrimidine deaminase / 5-amino-6-(5-phosphoribosylamino)uracil reductase: ribD.
4. 5-Amino-6-(5'-phospho-D-ribitylamino)uracil => 5-Amino-6-(1-D-ribitylamino)uracil. Reaction R07280. No gene is listed for this step.
5. New starting compound: D-Ribulose 5-phosphate => L-3,4-Dihydroxybutan-2-one 4-phosphate. D-Ribulose 5-phosphate <=> L-3,4-Dihydroxybutan-2-one 4-phosphate + Formate (R07281, EC 4.1.99.12). Catalysed by 3,4-dihydroxy 2-butanone 4-phosphate synthase / GTP cyclohydrolase II: ribB.
6. 5-Amino-6-(1-D-ribitylamino)uracil + L-3,4-Dihydroxybutan-2-one 4-phosphate => 6,7-Dimethyl-8-(D-ribityl)lumazine. 5-Amino-6-(1-D-ribitylamino)uracil + L-3,4-Dihydroxybutan-2-one 4-phosphate <=> 6,7-Dimethyl-8-(D-ribityl)lumazine + 2 H2O + Orthophosphate (R04457, EC 2.5.1.78). Catalysed by 6,7-dimethyl-8-ribityllumazine synthase: ribH (NEF64_01555).
7. 6,7-Dimethyl-8-(D-ribityl)lumazine => Riboflavin. 2 6,7-Dimethyl-8-(D-ribityl)lumazine <=> Riboflavin + 5-Amino-6-(1-D-ribitylamino)uracil (R00066, EC 2.5.1.9). Catalysed by riboflavin synthase: NEF64_01565.
8. Riboflavin => FMN. ATP + Riboflavin <=> ADP + FMN (R00549, EC 2.7.1.26). Catalysed by riboflavin kinase / FMN adenylyltransferase: NEF64_15335.
9. FMN => FAD. ATP + FMN <=> Diphosphate + FAD (R00161, EC 2.7.7.2). Catalysed by riboflavin kinase / FMN adenylyltransferase: NEF64_15335.

[Further reactions]
FMN => Riboflavin. FMN + H2O <=> Riboflavin + Orthophosphate (R00548, EC 3.1.3.2). Catalysed by 4-phytase / acid phosphatase: NEF64_09695.
Reduced FMN => Dimethylbenzimidazole. Reduced FMN + Oxygen <=> Dimethylbenzimidazole + D-Erythrose 4-phosphate + H2O (R09083, EC 1.13.11.79). Catalysed by 5,6-dimethylbenzimidazole synthase: bluB (NEF64_15360).
FMN => Reduced FMN. Reduced FMN + NADP+ <=> FMN + NADPH + H+ (R05706, EC 1.5.1.38). Catalysed by FMN reductase: NEF64_00310.
Dimethylallyl diphosphate => Dimethylallyl phosphate. Dimethylallyl diphosphate + H2O <=> Dimethylallyl phosphate + Orthophosphate (R12896, EC 3.6.1.-). Catalysed by ADP-ribose diphosphatase: NEF64_15285.

Name of this pathway: Riboflavin metabolism - Sphingomonas aerolata
KEGG pathway saer00740
Class: Metabolism > Metabolism of cofactors and vitamins
